cysteine biosynthesis I

Organism: Streptococcus pneumoniae Taiwan19F-14
Source: SPNE487213Cyc 17.0 (computationally predicted pathway/genome database)

Identifier: CYSTSYN-PWY
Pathway class: Cysteine Biosynthesis
Evidence: computational

Steps:
1. L-serine + acetyl-CoA => O-acetyl-L-serine + coenzyme A (EC 2.3.1.30; SERINE-O-ACETTRAN-RXN)
   enzyme: serine O-acetyltransferase, encoded by cysE (SPT_0618); located in cytoplasm
2. O-acetyl-L-serine + hydrogen sulfide => H+ + L-cysteine + acetate (EC 2.5.1.47; ACSERLY-RXN)
   enzyme: cysteine synthase A, encoded by cysK (SPT_2228); located in cytoplasm

Genes (2): cysE, cysK
